# Protein modification > glycosylation > C-linked glycosylation > C-glucosyltransferase (CGT)

Organism: Miscanthus sinensis
Source: MapMan bin assignment (PLAZA 5.0)

Genes assigned to this bin (6):
Misin19G127000 Misin19G126600 MisinT492800 Misin07G184500 Misin18G134800 Misin19G126200

Identifier: 18.1.3.1
Parent bin: Protein modification > glycosylation > C-linked glycosylation
